Organism: Hyaloperonospora arabidopsidis Emoy2. Proteins placed by automatic annotation (unreviewed entries).

Member: enoyl-CoA hydratase (EC 4.2.1.17); long-chain-3-hydroxyacyl-CoA dehydrogenase (EC 1.1.1.211). Genes: HpaG808706 (M4BQL7)
  a (3S)-3-hydroxyacyl-CoA = a (2E)-enoyl-CoA + H2O [RHEA:16105]
  a 4-saturated-(3S)-3-hydroxyacyl-CoA = a (3E)-enoyl-CoA + H2O [RHEA:20724]
  (3S)-hydroxyoctanoyl-CoA + NAD(+) = 3-oxooctanoyl-CoA + NADH + H(+) [RHEA:31195]
  (3S)-3-hydroxydodecanoyl-CoA = (2E)-dodecenoyl-CoA + H2O [RHEA:31075]
  (3S)-hydroxyoctanoyl-CoA = (2E)-octenoyl-CoA + H2O [RHEA:31199]
  (3S)-3-hydroxydodecanoyl-CoA + NAD(+) = 3-oxododecanoyl-CoA + NADH + H(+) [RHEA:31179]
  (3S)-hydroxytetradecanoyl-CoA + NAD(+) = 3-oxotetradecanoyl-CoA + NADH + H(+) [RHEA:31167]
  1'-[1,2-di-(9Z,12Z-octadecadienoyl)-sn-glycero-3-phospho]-3'-[1-(9Z,12Z-octadecadienoyl)-sn-glycero-3-phospho]-glycerol + hexadecanoyl-CoA = 1'-[1,2-di-(9Z,12Z-octadecadienoyl)-sn-glycero-3-phospho]-3'-[1-(9Z,12Z-octadecadienoyl)-2-hexadecanoyl-sn-glycero-3-phospho]-glycerol + CoA [RHEA:43680]
  1'-[1,2-di-(9Z,12Z-octadecadienoyl)-sn-glycero-3-phospho]-3'-[1-(9Z,12Z-octadecadienoyl)-sn-glycero-3-phospho]-glycerol + (9Z)-octadecenoyl-CoA = 1'-[1,2-di-(9Z,12Z-octadecadienoyl)-sn-glycero-3-phospho]-3'-[1-(9Z,12Z-octadecadienoyl)-2-(9Z-octadecenoyl)-sn-glycero-3-phospho]-glycerol + CoA [RHEA:43676]
  1'-[1,2-di-(9Z,12Z-octadecadienoyl)-sn-glycero-3-phospho]-3'-[1-(9Z,12Z-octadecadienoyl)-sn-glycero-3-phospho]-glycerol + (9Z,12Z)-octadecadienoyl-CoA = 1',3'-bis-[1,2-di-(9Z,12Z-octadecadienoyl)-sn-glycero-3-phospho]-glycerol + CoA [RHEA:43672]
  a long-chain (3S)-3-hydroxy fatty acyl-CoA + NAD(+) = a long-chain 3-oxo-fatty acyl-CoA + NADH + H(+) [RHEA:52656]
Member: 3-oxoacyl-[acyl-carrier-protein] reductase (EC 1.1.1.100); beta-ketoacyl-[acyl-carrier-protein] synthase I (EC 2.3.1.41). Genes: HpaG808092 (M4BNV4)
  a (3R)-hydroxyacyl-[ACP] + NADP(+) = a 3-oxoacyl-[ACP] + NADPH + H(+) [RHEA:17397]
  a fatty acyl-[ACP] + malonyl-[ACP] + H(+) = a 3-oxoacyl-[ACP] + holo-[ACP] + CO2 [RHEA:22836]
Member: long-chain-acyl-CoA dehydrogenase (EC 1.3.8.8); medium-chain acyl-CoA dehydrogenase (EC 1.3.8.7). Genes: HpaG800864 (M4B3L5)
  a long-chain 2,3-saturated fatty acyl-CoA + oxidized [electron-transfer flavoprotein] + H(+) = a long-chain (2E)-enoyl-CoA + reduced [electron-transfer flavoprotein] [RHEA:17721]
  a medium-chain 2,3-saturated fatty acyl-CoA + oxidized [electron-transfer flavoprotein] + H(+) = a medium-chain (2E)-enoyl-CoA + reduced [electron-transfer flavoprotein] [RHEA:14477]
Other members. Genes: HpaG807024 (M4BKU1)

Pathway: fatty acid beta-oxidation (lipid metabolism) in Hyaloperonospora arabidopsidis Emoy2.
